Protein translocation > mitochondrion > inner mitochondrion membrane TIM translocation system
Marchantia polymorpha, MapMan bin assignment (PLAZA 5.0)

Identifier: 23.2.3
Parent bin: Protein translocation > mitochondrion
Child terms with annotated genes: Protein translocation > mitochondrion > inner mitochondrion membrane TIM translocation system > component Pam16 (1); Protein translocation > mitochondrion > inner mitochondrion membrane TIM translocation system > component Pam18 (2); Protein translocation > mitochondrion > inner mitochondrion membrane TIM translocation system > component Tim44 (1); Protein translocation > mitochondrion > inner mitochondrion membrane TIM translocation system > component Tim17 (1); Protein translocation > mitochondrion > inner mitochondrion membrane TIM translocation system > component Tim23 (1); Protein translocation > mitochondrion > inner mitochondrion membrane TIM translocation system > component Tim21 (1); Protein translocation > mitochondrion > inner mitochondrion membrane TIM translocation system > phosphatase component Tim50 (1); Protein translocation > mitochondrion > inner mitochondrion membrane TIM translocation system > component B14-7 (1)

Protein translocation > mitochondrion > inner mitochondrion membrane TIM translocation system > component Pam16 (1):
- Mapoly0085s0088

Protein translocation > mitochondrion > inner mitochondrion membrane TIM translocation system > component Pam18 (2):
Mapoly0034s0032 Mapoly0226s0002

Protein translocation > mitochondrion > inner mitochondrion membrane TIM translocation system > component Tim44 (1):
- Mapoly0070s0010

Protein translocation > mitochondrion > inner mitochondrion membrane TIM translocation system > component Tim17 (1):
- Mapoly0028s0095

Protein translocation > mitochondrion > inner mitochondrion membrane TIM translocation system > component Tim23 (1):
Mapoly0009s0068

Protein translocation > mitochondrion > inner mitochondrion membrane TIM translocation system > component Tim21 (1):
Mapoly0168s0006

Protein translocation > mitochondrion > inner mitochondrion membrane TIM translocation system > phosphatase component Tim50 (1):
Mapoly0016s0061

Protein translocation > mitochondrion > inner mitochondrion membrane TIM translocation system > component B14-7 (1):
- Mapoly0011s0060
